# Photosynthesis > photophosphorylation > photosystem II > assembly > membrane fusion protein (VIPP)

Organism: Chara braunii
Source: MapMan bin assignment (PLAZA 5.0)

Genes assigned to this bin (3):
- CBR_g16972
- CBR_g79424
- CBR_g29875

Identifier: 1.1.1.3.24
Parent bin: Photosynthesis > photophosphorylation > photosystem II > assembly
